Pathway: Ubiquinone and other terpenoid-quinone biosynthesis - Brevundimonas vesicularis
KEGG pathway bvc00130
Organism: Brevundimonas vesicularis (Prokaryotes > Bacteria > Alphaproteobacteria > Brevundimonas)
Genes are placed on KEGG's reference pathway by orthology. The organism may not use every step.
Class: Metabolism > Metabolism of cofactors and vitamins

Ubiquinone biosynthesis, prokaryotes, chorismate (+ polyprenyl-PP) => ubiquinol (module M00117, partly present)
(1) Chorismate <=> 4-Hydroxybenzoate. Reaction R01302. No gene is listed for this step.
(2) 4-Hydroxybenzoate + all-trans-Polyprenyl diphosphate => 4-Hydroxy-3-polyprenylbenzoate. all-trans-Polyprenyl diphosphate + 4-Hydroxybenzoate <=> 4-Hydroxy-3-polyprenylbenzoate + Diphosphate (R05000, EC 2.5.1.39). Catalysed by 4-hydroxybenzoate polyprenyltransferase: CEP68_11505.
(3) 4-Hydroxy-3-polyprenylbenzoate => 2-Polyprenylphenol. 2-Polyprenylphenol + CO2 <=> 4-Hydroxy-3-polyprenylbenzoate (R04985, EC 4.1.1.98). Catalysed by 4-hydroxy-3-polyprenylbenzoate decarboxylase: CEP68_13440; flavin prenyltransferase: CEP68_13730.
(4) 2-Polyprenylphenol => 2-Polyprenyl-6-hydroxyphenol. Reaction R08768. No gene is listed for this step.
(5) 2-Polyprenyl-6-hydroxyphenol => 2-Polyprenyl-6-methoxyphenol. 2-Polyprenyl-6-hydroxyphenol + S-Adenosyl-L-methionine <=> 2-Polyprenyl-6-methoxyphenol + S-Adenosyl-L-homocysteine (R08769, EC 2.1.1.222). Catalysed by 2-polyprenyl-6-hydroxyphenyl methylase / 3-demethylubiquinone-9 3-methyltransferase: CEP68_09760.
(6) 2-Polyprenyl-6-methoxyphenol => 2-Methoxy-6-all-trans-polyprenyl-1,4-benzoquinol. 2-Polyprenyl-6-methoxyphenol + Oxygen <=> 2-Methoxy-6-all-trans-polyprenyl-1,4-benzoquinol + H2O (R12658, EC 1.14.13.-). Catalysed by 2-octaprenyl-6-methoxyphenol hydroxylase: CEP68_08085.
(7) 2-Methoxy-6-all-trans-polyprenyl-1,4-benzoquinol => 5-Methoxy-2-methyl-3-(all-trans-polyprenyl)benzene-1,4-diol. S-Adenosyl-L-methionine + 2-Methoxy-6-all-trans-polyprenyl-1,4-benzoquinol <=> S-Adenosyl-L-homocysteine + 5-Methoxy-2-methyl-3-(all-trans-polyprenyl)benzene-1,4-diol (R09737, EC 2.1.1.201). Catalysed by demethylmenaquinone methyltransferase / 2-methoxy-6-polyprenyl-1,4-benzoquinol methylase: CEP68_09285.
(8) 5-Methoxy-2-methyl-3-(all-trans-polyprenyl)benzene-1,4-diol => 3-Demethylubiquinol. 5-Methoxy-2-methyl-3-(all-trans-polyprenyl)benzene-1,4-diol + Reduced acceptor + Oxygen <=> 3-Demethylubiquinol + Acceptor + H2O (R12067, EC 1.14.99.60). Catalysed by 3-demethoxyubiquinol 3-hydroxylase: CEP68_05375.
(9) 3-Demethylubiquinol => Ubiquinol. S-Adenosyl-L-methionine + 3-Demethylubiquinol <=> S-Adenosyl-L-homocysteine + Ubiquinol (R12657, EC 2.1.1.64). Catalysed by 2-polyprenyl-6-hydroxyphenyl methylase / 3-demethylubiquinone-9 3-methyltransferase: CEP68_09760.

Further reactions
* Demethylmenaquinol => Menaquinol. Demethylmenaquinol + S-Adenosyl-L-methionine <=> Menaquinol + S-Adenosyl-L-homocysteine (R09736, EC 2.1.1.163). Catalysed by demethylmenaquinone methyltransferase / 2-methoxy-6-polyprenyl-1,4-benzoquinol methylase: CEP68_09285.
* Phylloquinone => Phylloquinol. Phylloquinone + NADH + H+ <=> Phylloquinol + NAD+ (R03816, EC 1.6.5.2). Catalysed by NAD(P)H dehydrogenase (quinone): CEP68_16155.
* Links 2-Polyprenyl-3-methyl-6-methoxy-1,4-benzoquinone and 2-Polyprenyl-3-methyl-5-hydroxy-6-methoxy-1,4-benzoquinone. 2-Polyprenyl-3-methyl-6-methoxy-1,4-benzoquinone + Reduced acceptor + Oxygen <=> 2-Polyprenyl-3-methyl-5-hydroxy-6-methoxy-1,4-benzoquinone + Acceptor + H2O (R08775, EC 1.14.13.-). Catalysed by 3-demethoxyubiquinol 3-hydroxylase: CEP68_05375.
* Menaquinone => Menaquinol. Menaquinone + H+ + NADH <=> Menaquinol + NAD+ (R02964, EC 1.6.5.2). Catalysed by NAD(P)H dehydrogenase (quinone): CEP68_16155.
* 3-(4-Hydroxyphenyl)pyruvate => Homogentisate. 3-(4-Hydroxyphenyl)pyruvate + Oxygen <=> Homogentisate + CO2 (R02521, EC 1.13.11.27). Catalysed by 4-hydroxyphenylpyruvate dioxygenase: hppD (CEP68_05405).
* 2-Polyprenyl-6-methoxyphenol + Oxygen <=> 2-Polyprenyl-6-methoxy-1,4-benzoquinone + H2O (R08773, EC 1.14.13.-). Catalysed by 2-octaprenyl-6-methoxyphenol hydroxylase: CEP68_08085.
* 2-Polyprenyl-6-methoxy-1,4-benzoquinone + S-Adenosyl-L-methionine <=> 2-Polyprenyl-3-methyl-6-methoxy-1,4-benzoquinone + S-Adenosyl-L-homocysteine (R08774). Catalysed by demethylmenaquinone methyltransferase / 2-methoxy-6-polyprenyl-1,4-benzoquinol methylase: CEP68_09285.
